IMP biosynthesis via salvage pathway in Streptomyces pacificus

Class: Purine metabolism. Proteins placed by automatic annotation (unreviewed entries).

Sub-pathway: IMP from hypoxanthine
Step 1 of 1: hypoxanthine phosphoribosyltransferase (EC 2.4.2.8). Genes: hpt (SCWH03_54390, A0A6A0B4G5)
  GMP + diphosphate = guanine + 5-phospho-alpha-D-ribose 1-diphosphate [RHEA:25424]
  IMP + diphosphate = hypoxanthine + 5-phospho-alpha-D-ribose 1-diphosphate [RHEA:17973]
